Pathway: Penicillin and cephalosporin biosynthesis - Streptomyces buecherae
KEGG pathway sby00311
Organism: Streptomyces buecherae (Prokaryotes > Bacteria > Actinomycetota > Streptomyces)
Derived from the reference map by orthology, which does not show that the pathway is active here.
Class: Metabolism > Biosynthesis of other secondary metabolites

[Reactions]
Cephalosporin C => (7R)-7-(5-Carboxy-5-oxopentanoyl)aminocephalosporinate. Cephalosporin C + H2O + Oxygen <=> (7R)-7-(5-Carboxy-5-oxopentanoyl)aminocephalosporinate + Ammonia + Hydrogen peroxide (R07400, EC 1.4.3.3). Catalysed by D-amino-acid oxidase: H7H31_29985.
Penicillin => 6-Aminopenicillanate. Penicillin + H2O <=> Carboxylate + 6-Aminopenicillanate (R02170, EC 3.5.1.11). Catalysed by penicillin G amidase: H7H31_12345.
Penicillin => Penicilloic acid. Penicillin + H2O <=> Penicilloic acid (R06363, EC 3.5.2.6). Catalysed by beta-lactamase class A: H7H31_11965, H7H31_12970, bla (H7H31_12980).
